Complex: Predicted complex BRI3BP-PIGN-SIGMAR1-VEZT
Organism: Homo sapiens
Complex Portal accession: CPX-16973

Components:
1. PIGN (GPI ethanolamine phosphate transferase 1, UniProt O95427)
2. BRI3BP (BRI3-binding protein, UniProt Q8WY22)
3. SIGMAR1 (Sigma non-opioid intracellular receptor 1, UniProt Q99720)
4. VEZT (Vezatin, UniProt Q9HBM0)

hu.MAP: huMAP3_07196.1
Evidence: machine learning method evidence used in automatic assertion (ECO:0008004)